Organism: Beta vulgaris subsp. vulgaris
Source: MapMan bin assignment (MapMan store resource 534)

Genes assigned to this bin (1):
- bv7_179070_ngtj

MapMan bin: Chromatin organisation > DNA methylation > RNA-directed DNA methylation (RdDM) pathway > RNA polymerase-V auxiliary factor (KTF1/SPT5L)
Identifier: 12.5.1.4
Parent bin: Chromatin organisation > DNA methylation > RNA-directed DNA methylation (RdDM) pathway
